One subsystem of phaeogem Ectocarpus subulatus, a genome-scale metabolic model of Ectocarpus subulatus: 3 reactions and 23 genes.

- L-aspartate 4-semialdehyde + phosphate + NADP+ <-> NADPH + H+ + L-aspartyl-4-phosphate in the cytosol. aspartate-semialdehyde dehydrogenase, encoded by (EsuBft65_16) or (EsuBft65_15) or (EsuBft65_13) or (EsuBft65_14) or (EsuBft65_17).
- L-aspartate + ATP -> L-aspartyl-4-phosphate + ADP in the cytosol. ATP:L-aspartate 4-phosphotransferase, encoded by (EsuBft1296_3) or (EsuBft927_2) or (EsuBft1164_2) or (EsuBft1296_4) or (EsuBft1296_3 and EsuBft1296_4) or (EsuBft697_5) or (EsuBft1164_5) or (EsuBft1164_4) or (EsuBft697_2) or (EsuBft5003_2) or (EsuBft697_4) or (EsuBft697_3) or (EsuBft1164_3).
- L-aspartate 4-semialdehyde + NAD(P)H + H+ -> L-homoserine + NAD(P)+ in the cytosol. L-Homoserine:NAD+ oxidoreductase, encoded by (EsuBft512_7 and EsuBft85_24) or (EsuBft512_7) or (EsuBft720_2) or (EsuBft927_2) or (EsuBft1180_3) or (EsuBft85_25) or (EsuBft85_26).

Genes: EsuBft65_16, EsuBft65_15, EsuBft65_13, EsuBft65_14, EsuBft65_17, EsuBft1296_3, EsuBft927_2, EsuBft1164_2, EsuBft1296_4, EsuBft697_5, EsuBft1164_5, EsuBft1164_4, EsuBft697_2, EsuBft5003_2, EsuBft697_4, EsuBft697_3, EsuBft1164_3, EsuBft512_7, EsuBft85_24, EsuBft720_2, EsuBft1180_3, EsuBft85_25, EsuBft85_26

Subsystem: L-homoserine biosynthesis